# Cell cycle organisation > DNA replication > elongation > DNA-tracking platform > PCNA sliding clamp loader complex

Organism: Avicennia marina
Source: MapMan bin assignment (PLAZA 5.0)

Cell cycle organisation > DNA replication > elongation > DNA-tracking platform > PCNA sliding clamp loader complex > component RFC1 (3):
- MSTRG.21003
- MSTRG.21004
- MSTRG.21010

Cell cycle organisation > DNA replication > elongation > DNA-tracking platform > PCNA sliding clamp loader complex > component RFC2 (1):
MSTRG.13828

Cell cycle organisation > DNA replication > elongation > DNA-tracking platform > PCNA sliding clamp loader complex > component RFC3 (1):
- MSTRG.6253

Cell cycle organisation > DNA replication > elongation > DNA-tracking platform > PCNA sliding clamp loader complex > component RFC4 (1):
MSTRG.1421

Cell cycle organisation > DNA replication > elongation > DNA-tracking platform > PCNA sliding clamp loader complex > component RFC5 (1):
- MSTRG.25372

Identifier: 13.2.3.4.2
Parent bin: Cell cycle organisation > DNA replication > elongation > DNA-tracking platform
Child terms with annotated genes: Cell cycle organisation > DNA replication > elongation > DNA-tracking platform > PCNA sliding clamp loader complex > component RFC1 (3); Cell cycle organisation > DNA replication > elongation > DNA-tracking platform > PCNA sliding clamp loader complex > component RFC2 (1); Cell cycle organisation > DNA replication > elongation > DNA-tracking platform > PCNA sliding clamp loader complex > component RFC3 (1); Cell cycle organisation > DNA replication > elongation > DNA-tracking platform > PCNA sliding clamp loader complex > component RFC4 (1); Cell cycle organisation > DNA replication > elongation > DNA-tracking platform > PCNA sliding clamp loader complex > component RFC5 (1)
